Pathway: Terpenoid backbone biosynthesis - Serratia entomophila
KEGG pathway senp00900
Organism: Serratia entomophila (Prokaryotes > Bacteria > Enterobacteria > Serratia)
The steps and any description are KEGG's general ones. This genome's genes are matched to them by orthology.
Only part of this genome's gene assignments is listed here.
Class: Metabolism > Metabolism of terpenoids and polyketides

C5 isoprenoid biosynthesis, non-mevalonate pathway (module M00096, partly present):
1. D-Glyceraldehyde 3-phosphate + Pyruvate <=> 1-Deoxy-D-xylulose 5-phosphate. Pyruvate + D-Glyceraldehyde 3-phosphate <=> 1-Deoxy-D-xylulose 5-phosphate + CO2 (R05636, EC 2.2.1.7). Catalysed by 1-deoxy-D-xylulose-5-phosphate synthase: dxs (KHA73_05140).
2. 1-Deoxy-D-xylulose 5-phosphate => 2-C-Methyl-D-erythritol 4-phosphate. 2-C-Methyl-D-erythritol 4-phosphate + NADP+ <=> 1-Deoxy-D-xylulose 5-phosphate + NADPH + H+ (R05688, EC 1.1.1.267). Catalysed by 1-deoxy-D-xylulose-5-phosphate reductoisomerase: ispC (KHA73_18995).
3. 2-C-Methyl-D-erythritol 4-phosphate => 4-(Cytidine 5'-diphospho)-2-C-methyl-D-erythritol. 2-C-Methyl-D-erythritol 4-phosphate + CTP <=> 4-(Cytidine 5'-diphospho)-2-C-methyl-D-erythritol + Diphosphate (R05633, EC 2.7.7.60). Catalysed by 2-C-methyl-D-erythritol 4-phosphate cytidylyltransferase: ispD (KHA73_03670).
4. 4-(Cytidine 5'-diphospho)-2-C-methyl-D-erythritol => 2-Phospho-4-(cytidine 5'-diphospho)-2-C-methyl-D-erythritol. 4-(Cytidine 5'-diphospho)-2-C-methyl-D-erythritol + ATP <=> 2-Phospho-4-(cytidine 5'-diphospho)-2-C-methyl-D-erythritol + ADP (R05634, EC 2.7.1.148). Catalysed by 4-diphosphocytidyl-2-C-methyl-D-erythritol kinase: ispE (KHA73_10125).
5. 2-Phospho-4-(cytidine 5'-diphospho)-2-C-methyl-D-erythritol => 2-C-Methyl-D-erythritol 2,4-cyclodiphosphate. 2-Phospho-4-(cytidine 5'-diphospho)-2-C-methyl-D-erythritol <=> 2-C-Methyl-D-erythritol 2,4-cyclodiphosphate + CMP (R05637, EC 4.6.1.12). Catalysed by 2-C-methyl-D-erythritol 2,4-cyclodiphosphate synthase: ispF (KHA73_03675).
6. 2-C-Methyl-D-erythritol 2,4-cyclodiphosphate => 1-Hydroxy-2-methyl-2-butenyl 4-diphosphate. 2-C-Methyl-D-erythritol 2,4-cyclodiphosphate + 2 Reduced ferredoxin <=> 1-Hydroxy-2-methyl-2-butenyl 4-diphosphate + H2O + 2 Oxidized ferredoxin (R08689, EC 1.17.7.1). Catalysed by (E)-4-hydroxy-3-methylbut-2-enyl-diphosphate synthase: ispG (KHA73_18135). Alternatively: 1-Hydroxy-2-methyl-2-butenyl 4-diphosphate + H2O + Oxidized flavodoxin <=> 2-C-Methyl-D-erythritol 2,4-cyclodiphosphate + Reduced flavodoxin (R10859, EC 1.17.7.3). Catalysed by (E)-4-hydroxy-3-methylbut-2-enyl-diphosphate synthase: ispG.
7. 1-Hydroxy-2-methyl-2-butenyl 4-diphosphate => Isopentenyl diphosphate. 1-Hydroxy-2-methyl-2-butenyl 4-diphosphate + 2 Reduced ferredoxin + 2 H+ <=> Isopentenyl diphosphate + 2 Oxidized ferredoxin + H2O (R05884, EC 1.17.7.4). Catalysed by 4-hydroxy-3-methylbut-2-en-1-yl diphosphate reductase: ispH (KHA73_03070).
8. Isopentenyl diphosphate <=> Dimethylallyl diphosphate. Reaction R01123.

C10-C20 isoprenoid biosynthesis, bacteria (module M00364, partly present):
1. Dimethylallyl diphosphate + Isopentenyl diphosphate => Geranyl diphosphate. Dimethylallyl diphosphate + Isopentenyl diphosphate <=> Diphosphate + Geranyl diphosphate (R01658, EC 2.5.1.1). Catalysed by farnesyl diphosphate synthase: ispA (KHA73_05145).
2. Geranyl diphosphate + Isopentenyl diphosphate => trans,trans-Farnesyl diphosphate. Geranyl diphosphate + Isopentenyl diphosphate <=> Diphosphate + trans,trans-Farnesyl diphosphate (R02003, EC 2.5.1.10). Catalysed by farnesyl diphosphate synthase: ispA.
3. trans,trans-Farnesyl diphosphate + Isopentenyl diphosphate => Geranylgeranyl diphosphate. Reaction R02061.

Further reactions:
* Acetyl-CoA <=> Acetoacetyl-CoA. 2 Acetyl-CoA <=> CoA + Acetoacetyl-CoA (R00238, EC 2.3.1.9). Catalysed by acetyl-CoA C-acetyltransferase: KHA73_02390.
* trans-Anhydromevalonate 5-phosphate => Isopentenyl phosphate. trans-Anhydromevalonate 5-phosphate <=> Isopentenyl phosphate + CO2 (R12895, EC 4.1.1.126). Catalysed by flavin prenyltransferase: KHA73_16795.
* 1-Hydroxy-2-methyl-2-butenyl 4-diphosphate => Dimethylallyl diphosphate. Dimethylallyl diphosphate + 2 Oxidized ferredoxin + H2O <=> 1-Hydroxy-2-methyl-2-butenyl 4-diphosphate + 2 Reduced ferredoxin + 2 H+ (R08210, EC 1.17.7.4). Catalysed by 4-hydroxy-3-methylbut-2-en-1-yl diphosphate reductase: ispH.
* trans,trans-Farnesyl diphosphate => di-trans,poly-cis-Undecaprenyl diphosphate. trans,trans-Farnesyl diphosphate + 8 Isopentenyl diphosphate <=> di-trans,poly-cis-Undecaprenyl diphosphate + 8 Diphosphate (R06447, EC 2.5.1.31). Catalysed by undecaprenyl diphosphate synthase: ispU (KHA73_18990).
* trans,trans-Farnesyl diphosphate => all-trans-Octaprenyl diphosphate. trans,trans-Farnesyl diphosphate + 5 Isopentenyl diphosphate <=> all-trans-Octaprenyl diphosphate + 5 Diphosphate (R09248, EC 2.5.1.90). Catalysed by octaprenyl-diphosphate synthase: ispB (KHA73_01790).
